MapMan bin: Lipid metabolism > glycerolipid biosynthesis > phosphatidate > endoplasmic reticulum phosphatidate biosynthesis > lysophosphatidate acyltransferase (LPAT)
Species: Brassica oleracea
Database: MapMan bin assignment (PLAZA 5.0)
Identifier: 5.2.1.2.4
Parent bin: Lipid metabolism > glycerolipid biosynthesis > phosphatidate > endoplasmic reticulum phosphatidate biosynthesis

Genes assigned to this bin (9):
BolC1t04490H, BolC2t09257H, BolC3t17277H, BolC3t21312H, BolC4t25032H, BolC5t33387H, BolC6t37621H, BolC6t38415H, BolC8t50923H
